Cell cycle organisation > cell cycle control > cyclin-dependent regulation > cyclin-dependent protein kinase complex > catalytic component CDKC
Lotus japonicus, MapMan bin assignment (PLAZA 5.0)

Identifier: 13.1.1.2.3
Parent bin: Cell cycle organisation > cell cycle control > cyclin-dependent regulation > cyclin-dependent protein kinase complex

Genes assigned to this bin (2):
- LjContig00564g0016380
- Lj6g0002935
